Urea cycle in Nitratireductor arenosus

Class: Nitrogen metabolism. Proteins placed by automatic annotation (unreviewed entries).

Sub-pathway: L-ornithine and urea from L-arginine
Step 1 of 1: arginase (EC 3.5.3.1). Genes: rocF (GN330_13255, A0A844QFT0)
  L-arginine + H2O = urea + L-ornithine [RHEA:20569]
